One subsystem of EMBL GEMs Segniliparus rotundus DSM 44985, a genome-scale metabolic model of Segniliparus rotundus DSM 44985: 37 reactions and 18 genes.
The model file names no subsystems; reactions are grouped by the subsystem or pathway that their identifiers have in BiGG, VMH, KEGG or MetaCyc, so a group may be only a fragment of its pathway.

reaction | equation | compartment | EC | gene rule | PMID
4 aminobutyrate reversible transport in via proton symport | 4-Aminobutanoate [extracellular space] + H+ [extracellular space] ⇌ 4-Aminobutanoate [cytosol] + H+ [cytosol] | several | - | WP_013139071.1 | -
Acetoacetate transport via proton symport | Acetoacetate [extracellular space] + H+ [extracellular space] ⇌ Acetoacetate [cytosol] + H+ [cytosol] | several | - | - | -
Acetaldehyde reversible transport | Acetaldehyde [extracellular space] ⇌ Acetaldehyde [cytosol] | several | - | none (spontaneous) | -
2 oxoglutarate reversible transport via symport | 2-Oxoglutarate [extracellular space] + H+ [extracellular space] ⇌ 2-Oxoglutarate [cytosol] + H+ [cytosol] | several | - | WP_013137123.1 | -
L alanine reversible transport via proton symport | L-Alanine [extracellular space] + H+ [extracellular space] ⇌ L-Alanine [cytosol] + H+ [cytosol] | several | - | WP_013139844.1 | -
L arganine reversible transport via proton symport | L-Arginine [extracellular space] + H+ [extracellular space] → L-Arginine [cytosol] + H+ [cytosol] | several | - | WP_013139122.1 | -
ARGtiDF | L-Arginine [extracellular space] ⇌ L-Arginine [cytosol] | several | - | WP_013137264.1 | -
Aspartate transport via proton symport (2 H) | L-Aspartate [extracellular space] + 2 H+ [extracellular space] → L-Aspartate [cytosol] + 2 H+ [cytosol] | several | - | WP_013139789.1 | -
Butyrate transport via proton symport, reversible | Butyrate (n-C4:0) [extracellular space] + H+ [extracellular space] ⇌ Butyrate (n-C4:0) [cytosol] + H+ [cytosol] | several | - | - | -
Benzoate transport (diffusion) | Benzoate [extracellular space] ⇌ Benzoate [cytosol] | several | - | none (spontaneous) | -
CO2 transporter via diffusion | CO2 [extracellular space] ⇌ CO2 [cytosol] | several | - | none (spontaneous) | -
Cytidine transport in via sodium symport | Cytidine [extracellular space] + Sodium [extracellular space] → Cytidine [cytosol] + Sodium [cytosol] | several | - | - | -
Ethanolamine transport via diffusion  extracellular | Ethanolamine [extracellular space] ⇌ Ethanolamine [cytosol] | several | - | - | -
Fumarate transport via proton symport (2 H) | Fumarate [extracellular space] + 2 H+ [extracellular space] → Fumarate [cytosol] + 2 H+ [cytosol] | several | - | WP_013139789.1 | -
Glyceraldehyde facilitated diffusion | D-Glyceraldehyde [extracellular space] ⇌ D-Glyceraldehyde [cytosol] | several | - | WP_013139862.1 | -
Glycerol transport via channel | Glycerol [cytosol] ⇌ Glycerol [extracellular space] | several | - | WP_013139862.1 | -
Glycine reversible transport via proton symport | Glycine [extracellular space] + H+ [extracellular space] ⇌ Glycine [cytosol] + H+ [cytosol] | several | - | WP_013139844.1 | -
Guanine reversible transport via proton symport | Guanine [extracellular space] + H+ [extracellular space] → Guanine [cytosol] + H+ [cytosol] | several | - | WP_013139728.1 | -
H2O transport via diffusion | H2O [extracellular space] ⇌ H2O [cytosol] | several | - | none (spontaneous) | -
H2St | Hydrogen sulfide [extracellular space] ⇌ Hydrogen sulfide [cytosol] | several | - | none (spontaneous) | -
Hypoxanthine reversible transport via proton symport | H+ [extracellular space] + Hypoxanthine [extracellular space] → H+ [cytosol] + Hypoxanthine [cytosol] | several | - | WP_013139728.1 | -
Potassium reversible transport  via proton symport | H+ [extracellular space] + Potassium [extracellular space] → H+ [cytosol] + Potassium [cytosol] | several | - | WP_041407122.1 | -
Lactose transport via proton symport | H+ [extracellular space] + Lactose [extracellular space] ⇌ H+ [cytosol] + Lactose [cytosol] | several | - | - | -
L lactate reversible transport via proton symport | H+ [extracellular space] + L-Lactate [extracellular space] ⇌ H+ [cytosol] + L-Lactate [cytosol] | several | - | WP_013137490.1 | -
LYStiDF | L-Lysine [extracellular space] ⇌ L-Lysine [cytosol] | several | - | WP_013137264.1 | -
Malate transport via proton symport (2 H) | 2 H+ [extracellular space] + L-Malate [extracellular space] → 2 H+ [cytosol] + L-Malate [cytosol] | several | - | WP_013139789.1 | -
Sodium proton antiporter  HNA is 11 | Sodium [cytosol] + H+ [extracellular space] → H+ [cytosol] + Sodium [extracellular space] | several | - | WP_013137309.1 or WP_013137312.1 or WP_013137313.1 or WP_013137314.1 | -
Ammonia reversible transport | Ammonium [extracellular space] ⇌ Ammonium [cytosol] | several | - | WP_013139155.1 (can also be spontaneous) | -
NO transport (diffusion) | Nitric oxide [extracellular space] ⇌ Nitric oxide [cytosol] | several | - | - | -
O2 transport  diffusion | O2 [extracellular space] ⇌ O2 [cytosol] | several | - | none (spontaneous) | -
Ornithine transport via diffusion | Ornithine [extracellular space] ⇌ Ornithine [cytosol] | several | - | WP_013137264.1 | -
L proline reversible transport via proton symport | H+ [extracellular space] + L-Proline [extracellular space] ⇌ H+ [cytosol] + L-Proline [cytosol] | several | - | WP_013139069.1 or WP_013139074.1 or WP_013139436.1 or WP_013139844.1 | -
Pyruvate transport in via proton symport | H+ [extracellular space] + Pyruvate [extracellular space] ⇌ H+ [cytosol] + Pyruvate [cytosol] | several | - | WP_013137490.1 | -
Succinate transport via proton symport (2 H) | 2 H+ [extracellular space] + Succinate [extracellular space] → 2 H+ [cytosol] + Succinate [cytosol] | several | - | WP_013139789.1 | -
Succinate transport via proton symport | H+ [extracellular space] + Succinate [extracellular space] ⇌ H+ [cytosol] + Succinate [cytosol] | several | - | WP_013139789.1 | -
Thiamine transport in via proton symport | H+ [extracellular space] + Thiamin [extracellular space] → H+ [cytosol] + Thiamin [cytosol] | several | - | - | -
Urea transport via facilitate diffusion | Urea [extracellular space] ⇌ Urea [cytosol] | several | - | WP_013139862.1 | -

Subsystem: Transport, extracellular